Pathway: Other types of O-glycan biosynthesis - Corynebacterium hesseae
KEGG pathway ches00514
Organism: Corynebacterium hesseae (Prokaryotes > Bacteria > Actinomycetota > Corynebacterium)
The steps and any description are KEGG's general ones. This genome's genes are matched to them by orthology.
Only part of this genome's gene assignments is listed here.
Class: Metabolism > Glycan biosynthesis and metabolism

## Reactions
- Dolichyl phosphate D-mannose + [Protein]-L-serine <=> Dolichyl phosphate + G13027 (R07620, EC 2.4.1.109). Catalysed by dolichyl-phosphate-mannose-protein mannosyltransferase: R3O64_04345.
